Triacylglycerol biosynthesis in Acinetobacter beijerinckii CIP 110307

Class: Glycerolipid metabolism. Proteins placed by automatic annotation (unreviewed entries).

Member: diacylglycerol O-acyltransferase (EC 2.3.1.20). Genes: F933_02563 (N9E331)
  an acyl-CoA + a 1,2-diacyl-sn-glycerol = a triacyl-sn-glycerol + CoA [RHEA:10868]
